Pathway: beta-Alanine metabolism - Flammeovirga sp. MY04
KEGG pathway flm00410
Organism: Flammeovirga sp. MY04 (Prokaryotes > Bacteria > Bacteroidota > Flammeovirga)
Derived from the reference map by orthology, which does not show that the pathway is active here.
Class: Metabolism > Metabolism of other amino acids

Reactions:
- beta-Alanine <=> 3-Oxopropanoate. beta-Alanine + 2-Oxoglutarate <=> 3-Oxopropanoate + L-Glutamate (R00908, EC 2.6.1.19). Catalysed by 4-aminobutyrate aminotransferase: MY04_1483.
- beta-Alanine => Pantothenate. ATP + (R)-Pantoate + beta-Alanine <=> AMP + Diphosphate + Pantothenate (R02473, EC 6.3.2.1). Catalysed by pantoate--beta-alanine ligase: MY04_1399.
- L-Aspartate => beta-Alanine. L-Aspartate <=> beta-Alanine + CO2 (R00489, EC 4.1.1.11). Catalysed by aspartate 1-decarboxylase: MY04_1663; tyrosine decarboxylase / aspartate 1-decarboxylase: MY04_4046.
- 3-Ureidopropionate <=> beta-Alanine. 3-Ureidopropionate + H2O <=> beta-Alanine + CO2 + Ammonia (R00905, EC 3.5.1.6). Catalysed by beta-ureidopropionase / N-carbamoyl-L-amino-acid hydrolase: MY04_1480.
- 3-Aminopropanal => beta-Alanine. 3-Aminopropanal + NAD+ + H2O <=> beta-Alanine + NADH + H+ (R00904, EC 1.2.1.3). Catalysed by aldehyde dehydrogenase (NAD+): MY04_1482, MY04_2374, MY04_3142.
- 4-Aminobutyraldehyde => 4-Aminobutanoate. 4-Aminobutyraldehyde + NAD+ + H2O <=> 4-Aminobutanoate + NADH + H+ (R02549, EC 1.2.1.3). Catalysed by aldehyde dehydrogenase (NAD+): MY04_1482, MY04_2374, MY04_3142.
